Organism: Elsinoe australis. Proteins placed by automatic annotation (unreviewed entries).

Other members. Genes: B9Z65_4642 (A0A2P8A5M0)

Pathway: IMP biosynthesis via salvage pathway (purine metabolism) in Elsinoe australis.
